Oxidative phosphorylation in Cytobacillus depressus

Class: Energy metabolism. Proteins placed by automatic annotation (unreviewed entries).

Member: cytochrome-c oxidase (EC 7.1.1.9). Genes: ctaD (F7731_07135, A0A6L3V903)
  4 Fe(II)-[cytochrome c] + O2 + 8 H(+)(in) = 4 Fe(III)-[cytochrome c] + 2 H2O + 4 H(+)(out) [RHEA:11436]
Member: cytochrome-c oxidase (EC 7.1.1.9). Genes: qoxB (F7731_17145, A0A6L3V476)
  4 Fe(II)-[cytochrome c] + O2 + 8 H(+)(in) = 4 Fe(III)-[cytochrome c] + 2 H2O + 4 H(+)(out) [RHEA:11436]
  2 a quinol + O2 = 2 a quinone + 2 H2O [RHEA:55376]
